Type III secretion system in Xiamenia xianingshaonis zg-886

Genome GCF_017945865.1 (Actinomycetota); 1 of 37 orthologous groups present.

- YopM, Type III secretion system effector YopM, contains leucine-rich repeats (COG4886): J7S26_RS07845 (WP_166340427.1, 1078 aa), J7S26_RS07855 (WP_261428571.1, 786 aa)
Not found in this genome: FlgN (COG3418), MltE (COG0741), LcrH (COG6021), LcrQ (COG6030), SctA (COG6009), SctB (COG6010), SctD (COG6011), SctE (COG5613), SctF (COG6012), SctG (COG3126), SctI (COG6013), SctJ (COG4669), SctK (COG6014), SctL (COG1317), SctN (COG1157), SctO (COG6015), SctP (COG6016), SctQ (COG1886), SctR (COG4790), SctS (COG4794), SctT (COG4791), SctU (COG4792), SctV (COG4789), SctW (COG6017), SycN (COG6023), TyeA (COG6024), YlqH (COG2257), YopE (COG6025), YopH (COG5599), YopP (COG6026), YopR (COG6028), YopT (COG6029), YscB (COG6020), YscE (COG6019), YscG (COG6018), YscX (COG6022)
